Valine, leucine and isoleucine degradation - Beutenbergia cavernae
KEGG pathway bcv00280
Organism: Beutenbergia cavernae (Prokaryotes > Bacteria > Actinomycetota > Beutenbergia)
Derived from the reference map by orthology, which does not show that the pathway is active here.
Class: Metabolism > Amino acid metabolism

Leucine degradation, leucine => acetoacetate + acetyl-CoA (module M00036, partly present)
1) L-Leucine <=> 4-Methyl-2-oxopentanoate. L-Leucine + 2-Oxoglutarate <=> 4-Methyl-2-oxopentanoate + L-Glutamate (R01090, EC 2.6.1.42). Catalysed by branched-chain amino acid aminotransferase: Bcav_1418, Bcav_1977.
2) 4-Methyl-2-oxopentanoate + Enzyme N6-(lipoyl)lysine => [Dihydrolipoyllysine-residue (2-methylpropanoyl)transferase] S-(3-methylbutanoyl)dihydrolipoyllysine. 4-Methyl-2-oxopentanoate + Thiamin diphosphate <=> 3-Methyl-1-hydroxybutyl-ThPP + CO2 (R07601, EC 1.2.4.4). Catalysed by 2-oxoisovalerate dehydrogenase E1 component subunit alpha: Bcav_3967; 2-oxoisovalerate dehydrogenase E1 component subunit beta: Bcav_3966; 2-oxoisovalerate dehydrogenase E1 component: Bcav_3854. Then: 3-Methyl-1-hydroxybutyl-ThPP + Enzyme N6-(lipoyl)lysine <=> [Dihydrolipoyllysine-residue (2-methylpropanoyl)transferase] S-(3-methylbutanoyl)dihydrolipoyllysine + Thiamin diphosphate (R07602, EC 1.2.4.4). Catalysed by 2-oxoisovalerate dehydrogenase E1 component subunit alpha: Bcav_3967; 2-oxoisovalerate dehydrogenase E1 component subunit beta: Bcav_3966; 2-oxoisovalerate dehydrogenase E1 component: Bcav_3854.
3) [Dihydrolipoyllysine-residue (2-methylpropanoyl)transferase] S-(3-methylbutanoyl)dihydrolipoyllysine => 3-Methylbutanoyl-CoA + Enzyme N6-(dihydrolipoyl)lysine. 3-Methylbutanoyl-CoA + Enzyme N6-(dihydrolipoyl)lysine <=> CoA + [Dihydrolipoyllysine-residue (2-methylpropanoyl)transferase] S-(3-methylbutanoyl)dihydrolipoyllysine (R04097, EC 2.3.1.168). Catalysed by 2-oxoisovalerate dehydrogenase E2 component (dihydrolipoyl transacylase): Bcav_3965, Bcav_3853.
4) Enzyme N6-(dihydrolipoyl)lysine => Enzyme N6-(lipoyl)lysine. Enzyme N6-(dihydrolipoyl)lysine + NAD+ <=> Enzyme N6-(lipoyl)lysine + NADH + H+ (R07618, EC 1.8.1.4). Catalysed by dihydrolipoyl dehydrogenase: Bcav_1863, Bcav_0507.
5) From the product of step 3: 3-Methylbutanoyl-CoA => 3-Methylcrotonyl-CoA. Reaction R04095. No gene is listed for this step.
6) 3-Methylcrotonyl-CoA => 3-Methylglutaconyl-CoA. ATP + 3-Methylcrotonyl-CoA + HCO3- <=> ADP + Orthophosphate + 3-Methylglutaconyl-CoA (R04138, EC 6.4.1.4). Catalysed by 3-methylcrotonyl-CoA carboxylase alpha subunit: Bcav_3851; 3-methylcrotonyl-CoA carboxylase beta subunit: Bcav_3852.
7) 3-Methylglutaconyl-CoA <=> (S)-3-Hydroxy-3-methylglutaryl-CoA. Reaction R02085. No gene is listed for this step.
8) (S)-3-Hydroxy-3-methylglutaryl-CoA => Acetoacetate. Reaction R01360. No gene is listed for this step.

Further reactions
* Propanoyl-CoA => (S)-Methylmalonyl-CoA. ATP + Propanoyl-CoA + HCO3- <=> ADP + Orthophosphate + (S)-Methylmalonyl-CoA (R01859, EC 6.4.1.3). Catalysed by acetyl-CoA/propionyl-CoA/long-chain acyl-CoA carboxylase, biotin carboxylase, biotin carboxyl carrier protein: Bcav_1137; propionyl-CoA/long-chain acyl-CoA carboxylase carboxyl transferase subunit: Bcav_1152.
* L-Leucine <=> 4-Methyl-2-oxopentanoate. L-Leucine + H2O + NAD+ <=> 4-Methyl-2-oxopentanoate + Ammonia + NADH + H+ (R01088, EC 1.4.1.9). Catalysed by leucine dehydrogenase: Bcav_4087.
* 3-Methyl-2-oxobutanoic acid + Thiamin diphosphate => 2-Methyl-1-hydroxypropyl-ThPP. 3-Methyl-2-oxobutanoic acid + Thiamin diphosphate <=> 2-Methyl-1-hydroxypropyl-ThPP + CO2 (R07599, EC 1.2.4.4). Catalysed by 2-oxoisovalerate dehydrogenase E1 component subunit alpha: Bcav_3967; 2-oxoisovalerate dehydrogenase E1 component subunit beta: Bcav_3966; 2-oxoisovalerate dehydrogenase E1 component: Bcav_3854.
* 2-Methyl-1-hydroxypropyl-ThPP + Enzyme N6-(lipoyl)lysine <=> [Dihydrolipoyllysine-residue (2-methylpropanoyl)transferase] S-(2-methylpropanoyl)dihydrolipoyllysine + Thiamin diphosphate (R07600, EC 1.2.4.4). Catalysed by 2-oxoisovalerate dehydrogenase E1 component subunit alpha: Bcav_3967; 2-oxoisovalerate dehydrogenase E1 component subunit beta: Bcav_3966; 2-oxoisovalerate dehydrogenase E1 component: Bcav_3854.
* (S)-3-Methyl-2-oxopentanoic acid + Thiamin diphosphate => 2-Methyl-1-hydroxybutyl-ThPP. (S)-3-Methyl-2-oxopentanoic acid + Thiamin diphosphate <=> 2-Methyl-1-hydroxybutyl-ThPP + CO2 (R07603, EC 1.2.4.4). Catalysed by 2-oxoisovalerate dehydrogenase E1 component subunit alpha: Bcav_3967; 2-oxoisovalerate dehydrogenase E1 component subunit beta: Bcav_3966; 2-oxoisovalerate dehydrogenase E1 component: Bcav_3854.
* Enzyme N6-(lipoyl)lysine + 2-Methyl-1-hydroxybutyl-ThPP => [Dihydrolipoyllysine-residue (2-methylpropanoyl)transferase] S-(2-methylbutanoyl)dihydrolipoyllysine + Thiamin diphosphate. 2-Methyl-1-hydroxybutyl-ThPP + Enzyme N6-(lipoyl)lysine <=> [Dihydrolipoyllysine-residue (2-methylpropanoyl)transferase] S-(2-methylbutanoyl)dihydrolipoyllysine + Thiamin diphosphate (R07604, EC 1.2.4.4). Catalysed by 2-oxoisovalerate dehydrogenase E1 component subunit alpha: Bcav_3967; 2-oxoisovalerate dehydrogenase E1 component subunit beta: Bcav_3966; 2-oxoisovalerate dehydrogenase E1 component: Bcav_3854.
* [Dihydrolipoyllysine-residue (2-methylpropanoyl)transferase] S-(2-methylbutanoyl)dihydrolipoyllysine => (S)-2-Methylbutanoyl-CoA + Enzyme N6-(dihydrolipoyl)lysine. (S)-2-Methylbutanoyl-CoA + Enzyme N6-(dihydrolipoyl)lysine <=> CoA + [Dihydrolipoyllysine-residue (2-methylpropanoyl)transferase] S-(2-methylbutanoyl)dihydrolipoyllysine (R03174, EC 2.3.1.168). Catalysed by 2-oxoisovalerate dehydrogenase E2 component (dihydrolipoyl transacylase): Bcav_3965, Bcav_3853.
* (S)-2-Methylbutanoyl-CoA => 2-Methylbut-2-enoyl-CoA. (S)-2-Methylbutanoyl-CoA + Acceptor <=> 2-Methylbut-2-enoyl-CoA + Reduced acceptor (R03172, EC 1.3.8.5). Catalysed by short-chain 2-methylacyl-CoA dehydrogenase: Bcav_3850.
* 2-Methylacetoacetyl-CoA => Propanoyl-CoA + Acetyl-CoA. Propanoyl-CoA + Acetyl-CoA <=> CoA + 2-Methylacetoacetyl-CoA (R00927, EC 2.3.1.16). Catalysed by acetyl-CoA acyltransferase: Bcav_1961.
* Acetyl-CoA <=> Acetoacetyl-CoA. 2 Acetyl-CoA <=> CoA + Acetoacetyl-CoA (R00238, EC 2.3.1.16, 2.3.1.9). Catalysed by acetyl-CoA C-acetyltransferase: Bcav_3845, Bcav_3585; acetyl-CoA acyltransferase: Bcav_1961.
* [Dihydrolipoyllysine-residue (2-methylpropanoyl)transferase] S-(2-methylpropanoyl)dihydrolipoyllysine => 2-Methylpropanoyl-CoA + Enzyme N6-(dihydrolipoyl)lysine. 2-Methylpropanoyl-CoA + Enzyme N6-(dihydrolipoyl)lysine <=> CoA + [Dihydrolipoyllysine-residue (2-methylpropanoyl)transferase] S-(2-methylpropanoyl)dihydrolipoyllysine (R02662, EC 2.3.1.168). Catalysed by 2-oxoisovalerate dehydrogenase E2 component (dihydrolipoyl transacylase): Bcav_3965, Bcav_3853.
* 2-Methylpropanoyl-CoA => 2-Methylprop-2-enoyl-CoA. 2-Methylpropanoyl-CoA + Acceptor <=> 2-Methylprop-2-enoyl-CoA + Reduced acceptor (R02661, EC 1.3.8.5). Catalysed by short-chain 2-methylacyl-CoA dehydrogenase: Bcav_3850.
* (S)-Methylmalonate semialdehyde => Methylmalonate. (S)-Methylmalonate semialdehyde + NAD+ + H2O <=> Methylmalonate + NADH + H+ (R03869, EC 1.2.1.3). Catalysed by aldehyde dehydrogenase (NAD+): Bcav_0209.
* Acetoacetate <=> Acetoacetyl-CoA. Succinyl-CoA + Acetoacetate <=> Succinate + Acetoacetyl-CoA (R00410, EC 2.8.3.5). Catalysed by 3-oxoacid CoA-transferase subunit A: Bcav_3847; 3-oxoacid CoA-transferase subunit B: Bcav_3846.
* L-Valine <=> 3-Methyl-2-oxobutanoic acid. L-Valine + 2-Oxoglutarate <=> 3-Methyl-2-oxobutanoic acid + L-Glutamate (R01214, EC 2.6.1.42). Catalysed by branched-chain amino acid aminotransferase: Bcav_1418, Bcav_1977.
* L-Valine <=> 3-Methyl-2-oxobutanoic acid. L-Valine + H2O + NAD+ <=> 3-Methyl-2-oxobutanoic acid + Ammonia + NADH + H+ (R01434, EC 1.4.1.9). Catalysed by leucine dehydrogenase: Bcav_4087.
* 2-Methyl-3-oxopropanoate => Propanoyl-CoA. 2-Methyl-3-oxopropanoate + CoA + NAD+ <=> Propanoyl-CoA + CO2 + NADH + H+ (R00922, EC 1.2.1.27). Catalysed by malonate-semialdehyde dehydrogenase (acetylating) / methylmalonate-semialdehyde dehydrogenase: Bcav_4183, Bcav_0729.
* L-Isoleucine <=> (S)-3-Methyl-2-oxopentanoic acid. L-Isoleucine + 2-Oxoglutarate <=> (S)-3-Methyl-2-oxopentanoic acid + L-Glutamate (R02199, EC 2.6.1.42). Catalysed by branched-chain amino acid aminotransferase: Bcav_1418, Bcav_1977.

Compounds on the reference map, across all species
Acetyl-CoA; Thiamin diphosphate; Succinyl-CoA; Propanoyl-CoA; L-Leucine; 3-Methyl-2-oxobutanoic acid; Acetoacetate; L-Valine; 4-Methyl-2-oxopentanoate; Acetoacetyl-CoA; 2-Methyl-3-oxopropanoate; (S)-3-Hydroxy-3-methylglutaryl-CoA; L-Isoleucine; 2-Methylpropanoyl-CoA; (S)-3-Methyl-2-oxopentanoic acid; (S)-Methylmalonyl-CoA; (R)-3-Amino-2-methylpropanoate; (R)-Methylmalonyl-CoA; Methylmalonate; 3-Methylbutanoyl-CoA; 3-Methylcrotonyl-CoA; 3-Methylglutaconyl-CoA; L-3-Aminoisobutanoate; 2-Methylacetoacetyl-CoA; 2-Methylbut-2-enoyl-CoA; 2-Methylprop-2-enoyl-CoA; (2S,3S)-3-Hydroxy-2-methylbutanoyl-CoA; Branched chain fatty acid; 3-Hydroxyisovaleryl-CoA; (S)-3-Hydroxyisobutyryl-CoA; (S)-3-Hydroxyisobutyrate; (S)-Methylmalonate semialdehyde; Enzyme N6-(lipoyl)lysine; Enzyme N6-(dihydrolipoyl)lysine; 3-Methyl-1-hydroxybutyl-ThPP; [Dihydrolipoyllysine-residue (2-methylpropanoyl)transferase] S-(3-methylbutanoyl)dihydrolipoyllysine; 2-Methyl-1-hydroxypropyl-ThPP; [Dihydrolipoyllysine-residue (2-methylpropanoyl)transferase] S-(2-methylpropanoyl)dihydrolipoyllysine; 2-Methyl-1-hydroxybutyl-ThPP; [Dihydrolipoyllysine-residue (2-methylpropanoyl)transferase] S-(2-methylbutanoyl)dihydrolipoyllysine; (S)-2-Methylbutanoyl-CoA; 3-Hydroxyisovalerate

Related pathways
* Citrate cycle (TCA cycle); Pyrimidine metabolism; Valine, leucine and isoleucine biosynthesis; Propanoate metabolism; Terpenoid backbone biosynthesis
